# GSVIVG01036449001 targets (part 1 of 2)

Organism: Vitis vinifera
Source: PlantRegMap
Method: promoter scan with the factor's binding motif, no further support

Genes with the motif in their promoter (1830):
GSVIVG01000025001, GSVIVG01000037001, GSVIVG01000040001, GSVIVG01000041001, GSVIVG01000055001, GSVIVG01000056001, GSVIVG01000091001, GSVIVG01000128001, GSVIVG01000130001, GSVIVG01000132001, GSVIVG01000139001, GSVIVG01000140001, GSVIVG01000176001, GSVIVG01000205001, GSVIVG01000238001, GSVIVG01000249001, GSVIVG01000271001, GSVIVG01000380001, GSVIVG01000389001, GSVIVG01000401001, GSVIVG01000415001, GSVIVG01000416001, GSVIVG01000426001, GSVIVG01000440001, GSVIVG01000535001,
GSVIVG01000549001, GSVIVG01000553001, GSVIVG01000561001, GSVIVG01000563001, GSVIVG01000578001, GSVIVG01000582001, GSVIVG01000586001, GSVIVG01000593001, GSVIVG01000596001, GSVIVG01000609001, GSVIVG01000634001, GSVIVG01000639001, GSVIVG01000648001, GSVIVG01000655001, GSVIVG01000656001, GSVIVG01000689001, GSVIVG01000696001, GSVIVG01000700001, GSVIVG01000714001, GSVIVG01000752001, GSVIVG01000761001, GSVIVG01000839001, GSVIVG01000855001, GSVIVG01000935001, GSVIVG01000968001,
GSVIVG01000979001, GSVIVG01001001001, GSVIVG01001005001, GSVIVG01001065001, GSVIVG01001078001, GSVIVG01001091001, GSVIVG01001101001, GSVIVG01001113001, GSVIVG01001129001, GSVIVG01001142001, GSVIVG01001149001, GSVIVG01001172001, GSVIVG01001195001, GSVIVG01001198001, GSVIVG01001202001, GSVIVG01001270001, GSVIVG01001291001, GSVIVG01001307001, GSVIVG01001312001, GSVIVG01001328001, GSVIVG01001340001, GSVIVG01001369001, GSVIVG01001382001, GSVIVG01001437001, GSVIVG01001442001,
GSVIVG01001444001, GSVIVG01001586001, GSVIVG01001600001, GSVIVG01001668001, GSVIVG01001690001, GSVIVG01001779001, GSVIVG01001794001, GSVIVG01001808001, GSVIVG01001809001, GSVIVG01001811001, GSVIVG01001816001, GSVIVG01001827001, GSVIVG01001829001, GSVIVG01001833001, GSVIVG01001905001, GSVIVG01001910001, GSVIVG01001923001, GSVIVG01001924001, GSVIVG01001951001, GSVIVG01001955001, GSVIVG01001980001, GSVIVG01001982001, GSVIVG01001992001, GSVIVG01002016001, GSVIVG01002018001,
GSVIVG01002055001, GSVIVG01002106001, GSVIVG01002112001, GSVIVG01002204001, GSVIVG01002243001, GSVIVG01002264001, GSVIVG01002319001, GSVIVG01002341001, GSVIVG01002443001, GSVIVG01002748001, GSVIVG01002801001, GSVIVG01002819001, GSVIVG01002895001, GSVIVG01002949001, GSVIVG01003118001, GSVIVG01003124001, GSVIVG01003127001, GSVIVG01003141001, GSVIVG01003156001, GSVIVG01003163001, GSVIVG01003169001, GSVIVG01003188001, GSVIVG01003199001, GSVIVG01003211001, GSVIVG01003245001,
GSVIVG01003349001, GSVIVG01003474001, GSVIVG01003545001, GSVIVG01003649001, GSVIVG01003662001, GSVIVG01003667001, GSVIVG01003674001, GSVIVG01003677001, GSVIVG01003701001, GSVIVG01003710001, GSVIVG01003713001, GSVIVG01003766001, GSVIVG01003773001, GSVIVG01003791001, GSVIVG01003804001, GSVIVG01003808001, GSVIVG01003842001, GSVIVG01003935001, GSVIVG01003936001, GSVIVG01003959001, GSVIVG01003967001, GSVIVG01003988001, GSVIVG01003998001, GSVIVG01004087001, GSVIVG01004110001,
GSVIVG01004121001, GSVIVG01004128001, GSVIVG01004130001, GSVIVG01004317001, GSVIVG01004324001, GSVIVG01004352001, GSVIVG01004397001, GSVIVG01004475001, GSVIVG01004567001, GSVIVG01004595001, GSVIVG01004634001, GSVIVG01004700001, GSVIVG01004775001, GSVIVG01004791001, GSVIVG01004797001, GSVIVG01004810001, GSVIVG01004818001, GSVIVG01004881001, GSVIVG01004892001, GSVIVG01004905001, GSVIVG01004907001, GSVIVG01004920001, GSVIVG01005028001, GSVIVG01005083001, GSVIVG01005084001,
GSVIVG01005103001, GSVIVG01005166001, GSVIVG01005210001, GSVIVG01005213001, GSVIVG01005382001, GSVIVG01005596001, GSVIVG01005639001, GSVIVG01005720001, GSVIVG01005753001, GSVIVG01005818001, GSVIVG01005842001, GSVIVG01005877001, GSVIVG01005878001, GSVIVG01005930001, GSVIVG01005963001, GSVIVG01006029001, GSVIVG01006111001, GSVIVG01006120001, GSVIVG01006121001, GSVIVG01006154001, GSVIVG01006214001, GSVIVG01006254001, GSVIVG01006259001, GSVIVG01006276001, GSVIVG01006369001,
GSVIVG01006482001, GSVIVG01006485001, GSVIVG01006593001, GSVIVG01006653001, GSVIVG01006655001, GSVIVG01006667001, GSVIVG01006709001, GSVIVG01006710001, GSVIVG01006712001, GSVIVG01006778001, GSVIVG01006788001, GSVIVG01006794001, GSVIVG01006890001, GSVIVG01006894001, GSVIVG01006895001, GSVIVG01006926001, GSVIVG01006942001, GSVIVG01007116001, GSVIVG01007132001, GSVIVG01007133001, GSVIVG01007136001, GSVIVG01007182001, GSVIVG01007183001, GSVIVG01007194001, GSVIVG01007223001,
GSVIVG01007239001, GSVIVG01007245001, GSVIVG01007268001, GSVIVG01007275001, GSVIVG01007281001, GSVIVG01007375001, GSVIVG01007404001, GSVIVG01007429001, GSVIVG01007540001, GSVIVG01007572001, GSVIVG01007582001, GSVIVG01007594001, GSVIVG01007596001, GSVIVG01007619001, GSVIVG01007680001, GSVIVG01007704001, GSVIVG01007706001, GSVIVG01007758001, GSVIVG01007834001, GSVIVG01007835001, GSVIVG01007845001, GSVIVG01007909001, GSVIVG01007914001, GSVIVG01007919001, GSVIVG01007937001,
GSVIVG01007963001, GSVIVG01007997001, GSVIVG01008000001, GSVIVG01008021001, GSVIVG01008023001, GSVIVG01008030001, GSVIVG01008044001, GSVIVG01008047001, GSVIVG01008053001, GSVIVG01008069001, GSVIVG01008116001, GSVIVG01008121001, GSVIVG01008125001, GSVIVG01008132001, GSVIVG01008134001, GSVIVG01008151001, GSVIVG01008170001, GSVIVG01008222001, GSVIVG01008232001, GSVIVG01008237001, GSVIVG01008246001, GSVIVG01008255001, GSVIVG01008270001, GSVIVG01008297001, GSVIVG01008299001,
GSVIVG01008359001, GSVIVG01008369001, GSVIVG01008378001, GSVIVG01008392001, GSVIVG01008398001, GSVIVG01008423001, GSVIVG01008432001, GSVIVG01008455001, GSVIVG01008457001, GSVIVG01008458001, GSVIVG01008476001, GSVIVG01008493001, GSVIVG01008496001, GSVIVG01008506001, GSVIVG01008514001, GSVIVG01008515001, GSVIVG01008545001, GSVIVG01008549001, GSVIVG01008595001, GSVIVG01008599001, GSVIVG01008621001, GSVIVG01008631001, GSVIVG01008643001, GSVIVG01008645001, GSVIVG01008655001,
GSVIVG01008677001, GSVIVG01008683001, GSVIVG01008692001, GSVIVG01008693001, GSVIVG01008700001, GSVIVG01008737001, GSVIVG01008756001, GSVIVG01008774001, GSVIVG01008800001, GSVIVG01008804001, GSVIVG01008808001, GSVIVG01008839001, GSVIVG01008850001, GSVIVG01008852001, GSVIVG01008855001, GSVIVG01008860001, GSVIVG01008891001, GSVIVG01008900001, GSVIVG01008907001, GSVIVG01008917001, GSVIVG01008927001, GSVIVG01008935001, GSVIVG01008947001, GSVIVG01008951001, GSVIVG01008954001,
GSVIVG01008966001, GSVIVG01008978001, GSVIVG01009005001, GSVIVG01009063001, GSVIVG01009081001, GSVIVG01009098001, GSVIVG01009129001, GSVIVG01009148001, GSVIVG01009152001, GSVIVG01009185001, GSVIVG01009198001, GSVIVG01009242001, GSVIVG01009247001, GSVIVG01009253001, GSVIVG01009254001, GSVIVG01009268001, GSVIVG01009279001, GSVIVG01009289001, GSVIVG01009302001, GSVIVG01009308001, GSVIVG01009316001, GSVIVG01009337001, GSVIVG01009351001, GSVIVG01009358001, GSVIVG01009399001,
GSVIVG01009432001, GSVIVG01009482001, GSVIVG01009518001, GSVIVG01009530001, GSVIVG01009565001, GSVIVG01009587001, GSVIVG01009592001, GSVIVG01009605001, GSVIVG01009608001, GSVIVG01009651001, GSVIVG01009659001, GSVIVG01009660001, GSVIVG01009671001, GSVIVG01009674001, GSVIVG01009686001, GSVIVG01009692001, GSVIVG01009710001, GSVIVG01009711001, GSVIVG01009714001, GSVIVG01009717001, GSVIVG01009727001, GSVIVG01009729001, GSVIVG01009746001, GSVIVG01009748001, GSVIVG01009759001,
GSVIVG01009766001, GSVIVG01009767001, GSVIVG01009778001, GSVIVG01009780001, GSVIVG01009803001, GSVIVG01009847001, GSVIVG01009864001, GSVIVG01009871001, GSVIVG01009893001, GSVIVG01009894001, GSVIVG01009895001, GSVIVG01009913001, GSVIVG01009928001, GSVIVG01009938001, GSVIVG01009940001, GSVIVG01009959001, GSVIVG01009974001, GSVIVG01010027001, GSVIVG01010075001, GSVIVG01010096001, GSVIVG01010098001, GSVIVG01010231001, GSVIVG01010267001, GSVIVG01010302001, GSVIVG01010307001,
GSVIVG01010326001, GSVIVG01010359001, GSVIVG01010376001, GSVIVG01010390001, GSVIVG01010392001, GSVIVG01010452001, GSVIVG01010480001, GSVIVG01010506001, GSVIVG01010544001, GSVIVG01010583001, GSVIVG01010629001, GSVIVG01010694001, GSVIVG01010721001, GSVIVG01010741001, GSVIVG01010755001, GSVIVG01010789001, GSVIVG01010797001, GSVIVG01010855001, GSVIVG01010864001, GSVIVG01010913001, GSVIVG01011001001, GSVIVG01011019001, GSVIVG01011026001, GSVIVG01011037001, GSVIVG01011096001,
GSVIVG01011104001, GSVIVG01011107001, GSVIVG01011120001, GSVIVG01011138001, GSVIVG01011160001, GSVIVG01011292001, GSVIVG01011294001, GSVIVG01011296001, GSVIVG01011298001, GSVIVG01011326001, GSVIVG01011330001, GSVIVG01011351001, GSVIVG01011369001, GSVIVG01011386001, GSVIVG01011390001, GSVIVG01011423001, GSVIVG01011424001, GSVIVG01011433001, GSVIVG01011458001, GSVIVG01011459001, GSVIVG01011464001, GSVIVG01011482001, GSVIVG01011494001, GSVIVG01011499001, GSVIVG01011503001,
GSVIVG01011542001, GSVIVG01011565001, GSVIVG01011615001, GSVIVG01011616001, GSVIVG01011622001, GSVIVG01011632001, GSVIVG01011678001, GSVIVG01011719001, GSVIVG01011745001, GSVIVG01011753001, GSVIVG01011756001, GSVIVG01011757001, GSVIVG01011790001, GSVIVG01011800001, GSVIVG01011814001, GSVIVG01011821001, GSVIVG01011824001, GSVIVG01011834001, GSVIVG01011846001, GSVIVG01011867001, GSVIVG01011871001, GSVIVG01011894001, GSVIVG01011897001, GSVIVG01011904001, GSVIVG01011906001,
GSVIVG01011918001, GSVIVG01011932001, GSVIVG01011940001, GSVIVG01011942001, GSVIVG01011947001, GSVIVG01011948001, GSVIVG01011974001, GSVIVG01011979001, GSVIVG01011988001, GSVIVG01012012001, GSVIVG01012074001, GSVIVG01012076001, GSVIVG01012087001, GSVIVG01012103001, GSVIVG01012167001, GSVIVG01012169001, GSVIVG01012172001, GSVIVG01012185001, GSVIVG01012189001, GSVIVG01012201001, GSVIVG01012206001, GSVIVG01012227001, GSVIVG01012228001, GSVIVG01012231001, GSVIVG01012237001,
GSVIVG01012253001, GSVIVG01012316001, GSVIVG01012359001, GSVIVG01012389001, GSVIVG01012407001, GSVIVG01012421001, GSVIVG01012436001, GSVIVG01012443001, GSVIVG01012496001, GSVIVG01012508001, GSVIVG01012511001, GSVIVG01012514001, GSVIVG01012539001, GSVIVG01012594001, GSVIVG01012658001, GSVIVG01012667001, GSVIVG01012682001, GSVIVG01012686001, GSVIVG01012695001, GSVIVG01012712001, GSVIVG01012727001, GSVIVG01012731001, GSVIVG01012733001, GSVIVG01012739001, GSVIVG01012766001,
GSVIVG01012777001, GSVIVG01012778001, GSVIVG01012789001, GSVIVG01012829001, GSVIVG01012848001, GSVIVG01012857001, GSVIVG01012862001, GSVIVG01012890001, GSVIVG01012898001, GSVIVG01012900001, GSVIVG01012906001, GSVIVG01012920001, GSVIVG01012939001, GSVIVG01013015001, GSVIVG01013094001, GSVIVG01013133001, GSVIVG01013156001, GSVIVG01013166001, GSVIVG01013202001, GSVIVG01013213001, GSVIVG01013241001, GSVIVG01013247001, GSVIVG01013276001, GSVIVG01013278001, GSVIVG01013295001,
GSVIVG01013313001, GSVIVG01013319001, GSVIVG01013358001, GSVIVG01013370001, GSVIVG01013374001, GSVIVG01013375001, GSVIVG01013398001, GSVIVG01013404001, GSVIVG01013406001, GSVIVG01013427001, GSVIVG01013430001, GSVIVG01013441001, GSVIVG01013453001, GSVIVG01013454001, GSVIVG01013456001, GSVIVG01013470001, GSVIVG01013534001, GSVIVG01013566001, GSVIVG01013567001, GSVIVG01013586001, GSVIVG01013672001, GSVIVG01013693001, GSVIVG01013767001, GSVIVG01013775001, GSVIVG01013777001,
GSVIVG01013793001, GSVIVG01013815001, GSVIVG01013822001, GSVIVG01013844001, GSVIVG01013898001, GSVIVG01013903001, GSVIVG01014046001, GSVIVG01014064001, GSVIVG01014076001, GSVIVG01014094001, GSVIVG01014127001, GSVIVG01014170001, GSVIVG01014187001, GSVIVG01014217001, GSVIVG01014245001, GSVIVG01014262001, GSVIVG01014288001, GSVIVG01014318001, GSVIVG01014331001, GSVIVG01014349001, GSVIVG01014403001, GSVIVG01014428001, GSVIVG01014434001, GSVIVG01014441001, GSVIVG01014443001,
GSVIVG01014481001, GSVIVG01014543001, GSVIVG01014547001, GSVIVG01014548001, GSVIVG01014598001, GSVIVG01014599001, GSVIVG01014615001, GSVIVG01014663001, GSVIVG01014684001, GSVIVG01014689001, GSVIVG01014701001, GSVIVG01014708001, GSVIVG01014730001, GSVIVG01014736001, GSVIVG01014742001, GSVIVG01014782001, GSVIVG01014821001, GSVIVG01014834001, GSVIVG01014838001, GSVIVG01014860001, GSVIVG01014898001, GSVIVG01014924001, GSVIVG01014998001, GSVIVG01015009001, GSVIVG01015021001,
GSVIVG01015023001, GSVIVG01015032001, GSVIVG01015037001, GSVIVG01015062001, GSVIVG01015076001, GSVIVG01015081001, GSVIVG01015110001, GSVIVG01015111001, GSVIVG01015121001, GSVIVG01015145001, GSVIVG01015158001, GSVIVG01015175001, GSVIVG01015176001, GSVIVG01015203001, GSVIVG01015219001, GSVIVG01015220001, GSVIVG01015234001, GSVIVG01015235001, GSVIVG01015278001, GSVIVG01015279001, GSVIVG01015283001, GSVIVG01015291001, GSVIVG01015294001, GSVIVG01015309001, GSVIVG01015321001,
GSVIVG01015352001, GSVIVG01015357001, GSVIVG01015359001, GSVIVG01015360001, GSVIVG01015367001, GSVIVG01015379001, GSVIVG01015408001, GSVIVG01015438001, GSVIVG01015491001, GSVIVG01015499001, GSVIVG01015504001, GSVIVG01015505001, GSVIVG01015544001, GSVIVG01015556001, GSVIVG01015557001, GSVIVG01015560001, GSVIVG01015573001, GSVIVG01015577001, GSVIVG01015578001, GSVIVG01015579001, GSVIVG01015587001, GSVIVG01015601001, GSVIVG01015602001, GSVIVG01015630001, GSVIVG01015671001,
GSVIVG01015684001, GSVIVG01015729001, GSVIVG01015754001, GSVIVG01015766001, GSVIVG01015771001, GSVIVG01015779001, GSVIVG01015817001, GSVIVG01015820001, GSVIVG01015826001, GSVIVG01015879001, GSVIVG01015906001, GSVIVG01015920001, GSVIVG01015946001, GSVIVG01015955001, GSVIVG01015966001, GSVIVG01015995001, GSVIVG01016034001, GSVIVG01016053001, GSVIVG01016062001, GSVIVG01016082001, GSVIVG01016084001, GSVIVG01016100001, GSVIVG01016165001, GSVIVG01016185001, GSVIVG01016235001,
GSVIVG01016238001, GSVIVG01016240001, GSVIVG01016242001, GSVIVG01016261001, GSVIVG01016265001, GSVIVG01016267001, GSVIVG01016268001, GSVIVG01016286001, GSVIVG01016312001, GSVIVG01016313001, GSVIVG01016317001, GSVIVG01016324001, GSVIVG01016345001, GSVIVG01016352001, GSVIVG01016365001, GSVIVG01016366001, GSVIVG01016368001, GSVIVG01016373001, GSVIVG01016401001, GSVIVG01016408001, GSVIVG01016476001, GSVIVG01016483001, GSVIVG01016485001, GSVIVG01016493001, GSVIVG01016497001,
GSVIVG01016524001, GSVIVG01016527001, GSVIVG01016528001, GSVIVG01016534001, GSVIVG01016615001, GSVIVG01016621001, GSVIVG01016652001, GSVIVG01016653001, GSVIVG01016655001, GSVIVG01016685001, GSVIVG01016710001, GSVIVG01016732001, GSVIVG01016800001, GSVIVG01016849001, GSVIVG01016892001, GSVIVG01016893001, GSVIVG01016898001, GSVIVG01016929001, GSVIVG01016960001, GSVIVG01017034001, GSVIVG01017042001, GSVIVG01017065001, GSVIVG01017086001, GSVIVG01017087001, GSVIVG01017089001,
GSVIVG01017101001, GSVIVG01017125001, GSVIVG01017134001, GSVIVG01017142001, GSVIVG01017143001, GSVIVG01017144001, GSVIVG01017173001, GSVIVG01017184001, GSVIVG01017186001, GSVIVG01017196001, GSVIVG01017239001, GSVIVG01017246001, GSVIVG01017268001, GSVIVG01017292001, GSVIVG01017350001, GSVIVG01017364001, GSVIVG01017368001, GSVIVG01017399001, GSVIVG01017404001, GSVIVG01017418001, GSVIVG01017422001, GSVIVG01017570001, GSVIVG01017606001, GSVIVG01017620001, GSVIVG01017656001,
GSVIVG01017683001, GSVIVG01017702001, GSVIVG01017710001, GSVIVG01017734001, GSVIVG01017743001, GSVIVG01017760001, GSVIVG01017761001, GSVIVG01017789001, GSVIVG01017804001, GSVIVG01017810001, GSVIVG01017811001, GSVIVG01017812001, GSVIVG01017814001, GSVIVG01017843001, GSVIVG01017897001, GSVIVG01017899001, GSVIVG01017909001, GSVIVG01017910001, GSVIVG01017925001, GSVIVG01017929001, GSVIVG01017937001, GSVIVG01017946001, GSVIVG01017972001, GSVIVG01017974001, GSVIVG01017975001,
GSVIVG01017977001, GSVIVG01018011001, GSVIVG01018037001, GSVIVG01018057001, GSVIVG01018087001, GSVIVG01018099001, GSVIVG01018103001, GSVIVG01018105001, GSVIVG01018133001, GSVIVG01018161001, GSVIVG01018182001, GSVIVG01018184001, GSVIVG01018205001, GSVIVG01018256001, GSVIVG01018278001, GSVIVG01018281001, GSVIVG01018328001, GSVIVG01018345001, GSVIVG01018347001, GSVIVG01018387001, GSVIVG01018468001, GSVIVG01018472001, GSVIVG01018475001, GSVIVG01018518001, GSVIVG01018521001,
GSVIVG01018524001, GSVIVG01018533001, GSVIVG01018563001, GSVIVG01018573001, GSVIVG01018577001, GSVIVG01018598001, GSVIVG01018604001, GSVIVG01018606001, GSVIVG01018629001, GSVIVG01018731001, GSVIVG01018745001, GSVIVG01018749001, GSVIVG01018764001, GSVIVG01018776001, GSVIVG01018777001, GSVIVG01018802001, GSVIVG01018827001, GSVIVG01018865001, GSVIVG01018897001, GSVIVG01018942001, GSVIVG01018951001, GSVIVG01018955001, GSVIVG01018957001, GSVIVG01018958001, GSVIVG01018974001,
GSVIVG01018975001, GSVIVG01018993001, GSVIVG01019012001, GSVIVG01019018001, GSVIVG01019041001, GSVIVG01019042001, GSVIVG01019093001, GSVIVG01019106001, GSVIVG01019174001, GSVIVG01019227001, GSVIVG01019275001, GSVIVG01019290001, GSVIVG01019328001, GSVIVG01019355001, GSVIVG01019359001, GSVIVG01019376001, GSVIVG01019390001, GSVIVG01019394001, GSVIVG01019406001, GSVIVG01019411001, GSVIVG01019417001, GSVIVG01019422001, GSVIVG01019423001, GSVIVG01019429001, GSVIVG01019444001,
GSVIVG01019461001, GSVIVG01019483001, GSVIVG01019484001, GSVIVG01019512001, GSVIVG01019518001, GSVIVG01019536001, GSVIVG01019546001, GSVIVG01019566001, GSVIVG01019592001, GSVIVG01019651001, GSVIVG01019667001, GSVIVG01019670001, GSVIVG01019671001, GSVIVG01019675001, GSVIVG01019687001, GSVIVG01019704001, GSVIVG01019738001, GSVIVG01019741001, GSVIVG01019753001, GSVIVG01019766001, GSVIVG01019771001, GSVIVG01019774001, GSVIVG01019778001, GSVIVG01019820001, GSVIVG01019824001,
GSVIVG01019829001, GSVIVG01019860001, GSVIVG01019913001, GSVIVG01019932001, GSVIVG01019935001, GSVIVG01019962001, GSVIVG01019997001, GSVIVG01020031001, GSVIVG01020040001, GSVIVG01020060001, GSVIVG01020072001, GSVIVG01020075001, GSVIVG01020116001, GSVIVG01020147001, GSVIVG01020159001, GSVIVG01020172001, GSVIVG01020219001, GSVIVG01020228001, GSVIVG01020231001, GSVIVG01020319001, GSVIVG01020335001, GSVIVG01020377001, GSVIVG01020397001, GSVIVG01020407001, GSVIVG01020431001
